Arginine biosynthesis - Spiroplasma sabaudiense
KEGG pathway ssab00220
Organism: Spiroplasma sabaudiense (Prokaryotes > Bacteria > Mycoplasmatota > Spiroplasma)
Genes are placed on KEGG's reference pathway by orthology. The organism may not use every step.
Only part of this genome's gene assignments is listed here.
Class: Metabolism > Amino acid metabolism

## Reactions
* Carbamoyl phosphate => L-Citrulline. Carbamoyl phosphate + L-Ornithine <=> Orthophosphate + L-Citrulline (R01398, EC 2.1.3.3). Catalysed by ornithine carbamoyltransferase: arcB (SSABA_v1c05160).
* Ammonia <=> Carbamoyl phosphate. ATP + Ammonia + HCO3- <=> ADP + Carbamoyl phosphate + H2O (R00150, EC 2.7.2.2). Catalysed by carbamate kinase: arcC (SSABA_v1c05140).
* L-Arginine <=> L-Citrulline. L-Arginine + H2O <=> L-Citrulline + Ammonia (R00552, EC 3.5.3.6). Catalysed by arginine deiminase: arcA (SSABA_v1c05170).
